Biosynthesis of various plant secondary metabolites - Vibrio owensii
KEGG pathway vow00999
Organism: Vibrio owensii (Prokaryotes > Bacteria > other Gammaproteobacteria > Vibrio)
Derived from the reference map by orthology, which does not show that the pathway is active here.
Class: Metabolism > Biosynthesis of other secondary metabolites

## Reactions
L-Methionine => S-Adenosyl-L-methionine. Orthophosphate + Diphosphate + S-Adenosyl-L-methionine <=> ATP + L-Methionine + H2O (R00177, EC 2.5.1.6). Catalysed by S-adenosylmethionine synthetase: A9237_10825.
cis-beta-D-Glucosyl-2-hydroxycinnamate => cis-2-Hydroxycinnamate. cis-beta-D-Glucosyl-2-hydroxycinnamate + H2O <=> cis-2-Hydroxycinnamate + D-Glucose (R04998, EC 3.2.1.21). Catalysed by beta-glucosidase: A9237_21570, A9237_25910; beta-glucosidase: A9237_26610.
3-Dehydroshikimate => 3,5-Dehydroshikimate. 3-Dehydroshikimate + NADP+ <=> 3,5-Dehydroshikimate + NADPH + H+ (R12885, EC 1.1.1.25). Catalysed by shikimate dehydrogenase: A9237_08075.
